7-cyano-7-deazaguanine biosynthesis in Legionella nautarum

Class: Purine metabolism. Proteins placed by automatic annotation (unreviewed entries).

Member: 6-carboxytetrahydropterin synthase (EC 4.1.2.50). Genes: Lnau_2054 (A0A0W0WP18)
  7,8-dihydroneopterin 3'-triphosphate + H2O = 6-carboxy-5,6,7,8-tetrahydropterin + triphosphate + acetaldehyde + 2 H(+) [RHEA:27966]
Member: 7-carboxy-7-deazaguanine synthase (EC 4.3.99.3). Genes: queE (Lnau_3047, A0A0W0WM58)
  6-carboxy-5,6,7,8-tetrahydropterin + H(+) = 7-carboxy-7-carbaguanine + NH4(+) [RHEA:27974]
Member: 7-cyano-7-deazaguanine synthase (EC 6.3.4.20). Genes: queC (Lnau_1582, A0A0W0WWK2)
  7-carboxy-7-carbaguanine + NH4(+) + 2 ATP = 7-cyano-7-carbaguanine + 2 AMP + 2 diphosphate + 2 H(+) [RHEA:27982]
